Glycolysis in Clostridium tetani E88

Class: Carbohydrate degradation. Proteins placed by automatic annotation (unreviewed entries).

Sub-pathway: pyruvate from D-glyceraldehyde 3-phosphate
Step 5 of 5: pyruvate kinase (EC 2.7.1.40). Genes: CTC_02489 (Q890Z3)
  pyruvate + ATP = phosphoenolpyruvate + ADP + H(+) [RHEA:18157]
